# Coenzyme metabolism > coenzyme A biosynthesis > pantothenate biosynthesis > ketopantoate hydroxymethyltransferase

Organism: Secale cereale
Source: MapMan bin assignment (PLAZA 5.0)

Genes assigned to this bin (1):
- GWHGASIY014435

Identifier: 7.4.1.1
Parent bin: Coenzyme metabolism > coenzyme A biosynthesis > pantothenate biosynthesis
